Proteasomal Pup-dependent pathway in Amycolatopsis antarctica

Class: Protein degradation. Proteins placed by automatic annotation (unreviewed entries).

Other members. Genes: prcB (CFN78_11985, A0A263D3A8), prcA (CFN78_11980, A0A263D3C5), pafA (CFN78_11955, A0A263D3D4), pup (CFN78_11990, A0A263D6C9)
